# Arginine and proline metabolism - Candida tropicalis
KEGG pathway ctp00330
Organism: Candida tropicalis (Eukaryotes > Fungi > Ascomycetes > Pichiomycetes)
Genes are placed on KEGG's reference pathway by orthology. The organism may not use every step.
Class: Metabolism > Amino acid metabolism

Proline metabolism (module M00972, complete in this genome)
(1) L-Ornithine <=> L-Glutamate 5-semialdehyde. L-Ornithine + 2-Oxoglutarate <=> L-Glutamate 5-semialdehyde + L-Glutamate (R00667, EC 2.6.1.13). Catalysed by ornithine--oxo-acid transaminase: CTRG_00013.
(2) L-Glutamate 5-semialdehyde <=> (S)-1-Pyrroline-5-carboxylate. L-Glutamate 5-semialdehyde <=> (S)-1-Pyrroline-5-carboxylate + H2O (R03314). Non-enzymatic.
(3) (S)-1-Pyrroline-5-carboxylate <=> L-Proline. L-Proline + NAD+ <=> (S)-1-Pyrroline-5-carboxylate + NADH + H+ (R01248, EC 1.5.1.2). Catalysed by pyrroline-5-carboxylate reductase: CTRG_00127. Alternatively: L-Proline + NADP+ <=> (S)-1-Pyrroline-5-carboxylate + NADPH + H+ (R01251, EC 1.5.1.2). Catalysed by pyrroline-5-carboxylate reductase: CTRG_00127.
(4) L-Proline => (S)-1-Pyrroline-5-carboxylate. L-Proline + Quinone <=> (S)-1-Pyrroline-5-carboxylate + Hydroquinone (R01253, EC 1.5.5.2). Catalysed by proline dehydrogenase: CTRG_06001.

Proline biosynthesis, glutamate => proline (module M00015, complete in this genome)
(1) L-Glutamate => L-Glutamyl 5-phosphate. ATP + L-Glutamate <=> ADP + L-Glutamyl 5-phosphate (R00239, EC 2.7.2.11). Catalysed by glutamate 5-kinase: CTRG_05787.
(2) L-Glutamyl 5-phosphate => L-Glutamate 5-semialdehyde. L-Glutamate 5-semialdehyde + Orthophosphate + NADP+ <=> L-Glutamyl 5-phosphate + NADPH + H+ (R03313, EC 1.2.1.41). Catalysed by glutamate-5-semialdehyde dehydrogenase: CTRG_05627.
(3) L-Glutamate 5-semialdehyde <=> (S)-1-Pyrroline-5-carboxylate. L-Glutamate 5-semialdehyde <=> (S)-1-Pyrroline-5-carboxylate + H2O (R03314). Non-enzymatic.
(4) (S)-1-Pyrroline-5-carboxylate <=> L-Proline. Reaction R01251 (CTRG_00127), as in step 3 of module M00972.

Polyamine biosynthesis, arginine => ornithine => putrescine (module M00134, complete in this genome)
(1) L-Arginine => L-Ornithine. L-Arginine + H2O <=> L-Ornithine + Urea (R00551, EC 3.5.3.1). Catalysed by arginase: CTRG_06030.
(2) L-Ornithine => Putrescine. L-Ornithine <=> Putrescine + CO2 (R00670, EC 4.1.1.17). Catalysed by ornithine decarboxylase: CTRG_04383.

Polyamine biosynthesis, arginine => agmatine => putrescine => spermidine (module M00133, partly present)
(1) L-Arginine => Agmatine. Reaction R00566. No gene is listed for this step.
(2) Agmatine => Putrescine. Reaction R01157. No gene is listed for this step.
(3) New starting compound: S-Adenosyl-L-methionine => S-Adenosylmethioninamine. S-Adenosyl-L-methionine + H+ <=> S-Adenosylmethioninamine + CO2 (R00178, EC 4.1.1.50). Catalysed by S-adenosylmethionine decarboxylase: CTRG_05287.
(4) S-Adenosylmethioninamine + Putrescine => Spermidine. S-Adenosylmethioninamine + Putrescine <=> 5'-Methylthioadenosine + Spermidine (R01920, EC 2.5.1.16). Catalysed by spermidine synthase: CTRG_01762.

Further reactions
- N4-Acetylaminobutanal => 4-Acetamidobutanoate. N4-Acetylaminobutanal + NAD+ + H2O <=> 4-Acetamidobutanoate + NADH + H+ (R05050, EC 1.2.1.3). Catalysed by aldehyde dehydrogenase (NAD+): CTRG_01342, CTRG_04471, CTRG_05010, CTRG_01335, CTRG_01331, CTRG_00532.
- L-Glutamate 5-semialdehyde => L-Glutamate. L-Glutamate 5-semialdehyde + NADP+ + H2O <=> L-Glutamate + NADPH + H+ (R13148, EC 1.2.1.88). Catalysed by 1-pyrroline-5-carboxylate dehydrogenase: CTRG_06088.
- 4-Guanidinobutanamide => 4-Guanidinobutanoate. 4-Guanidinobutanamide + H2O <=> 4-Guanidinobutanoate + Ammonia (R03180, EC 3.5.1.4). Catalysed by amidase: CTRG_03939, CTRG_04984, CTRG_04986, CTRG_00037.
- 4-Aminobutyraldehyde => 4-Aminobutanoate. 4-Aminobutyraldehyde + NADP+ + H2O <=> 4-Aminobutanoate + NADPH + H+ (R01986, EC 1.2.1.3). Catalysed by aldehyde dehydrogenase (NAD+): CTRG_01342, CTRG_04471, CTRG_05010, CTRG_01335, CTRG_01331, CTRG_00532.
- 4-Aminobutyraldehyde => 4-Aminobutanoate. 4-Aminobutyraldehyde + NAD+ + H2O <=> 4-Aminobutanoate + NADH + H+ (R02549, EC 1.2.1.3). Catalysed by aldehyde dehydrogenase (NAD+): CTRG_01342, CTRG_04471, CTRG_05010, CTRG_01335, CTRG_01331, CTRG_00532.
- S-Adenosylmethioninamine + Spermidine => Spermine. S-Adenosylmethioninamine + Spermidine <=> 5'-Methylthioadenosine + Spermine (R02869, EC 2.5.1.22). Catalysed by spermine synthase: CTRG_03607.
- Spermine => Spermidine. Spermine + Oxygen + H2O <=> Spermidine + 3-Aminopropanal + Hydrogen peroxide (R09076, EC 1.5.3.17). Catalysed by polyamine oxidase: CTRG_05911, CTRG_00245.
- Spermidine => Putrescine. Spermidine + Oxygen + H2O <=> Putrescine + 3-Aminopropanal + Hydrogen peroxide (R09077, EC 1.5.3.17). Catalysed by polyamine oxidase: CTRG_05911, CTRG_00245.
- Creatinine => N-Methylhydantoin. Creatinine + H2O <=> N-Methylhydantoin + Ammonia (R02922, EC 3.5.4.21). Catalysed by cytosine/creatinine deaminase: CTRG_02927.
- L-Glutamate 5-semialdehyde => L-Glutamate. L-Glutamate 5-semialdehyde + NAD+ + H2O <=> L-Glutamate + NADH + H+ (R00245, EC 1.2.1.88). Catalysed by 1-pyrroline-5-carboxylate dehydrogenase: CTRG_06088.
- (S)-1-Pyrroline-5-carboxylate => L-Glutamate. (S)-1-Pyrroline-5-carboxylate + NAD+ + 2 H2O <=> L-Glutamate + NADH + H+ (R00707, EC 1.2.1.88). Catalysed by 1-pyrroline-5-carboxylate dehydrogenase: CTRG_06088.
- L-1-Pyrroline-3-hydroxy-5-carboxylate => Hydroxyproline. Hydroxyproline + NAD+ <=> L-1-Pyrroline-3-hydroxy-5-carboxylate + NADH + H+ (R03291, EC 1.5.1.2). Catalysed by pyrroline-5-carboxylate reductase: CTRG_00127.
- L-1-Pyrroline-3-hydroxy-5-carboxylate => Hydroxyproline. Hydroxyproline + NADP+ <=> L-1-Pyrroline-3-hydroxy-5-carboxylate + NADPH + H+ (R03293, EC 1.5.1.2). Catalysed by pyrroline-5-carboxylate reductase: CTRG_00127.
- L-4-Hydroxyglutamate semialdehyde => L-erythro-4-Hydroxyglutamate. L-erythro-4-Hydroxyglutamate + NADH + H+ <=> L-4-Hydroxyglutamate semialdehyde + NAD+ + H2O (R05051, EC 1.2.1.88). Catalysed by 1-pyrroline-5-carboxylate dehydrogenase: CTRG_06088.
- L-erythro-4-Hydroxyglutamate => (4R)-4-Hydroxy-2-oxoglutarate. L-erythro-4-Hydroxyglutamate + 2-Oxoglutarate <=> (4R)-4-Hydroxy-2-oxoglutarate + L-Glutamate (R05052, EC 2.6.1.1). Catalysed by aspartate aminotransferase, cytoplasmic: CTRG_02668, CTRG_00179; aspartate aminotransferase, mitochondrial: CTRG_01484.
- L-1-Pyrroline-3-hydroxy-5-carboxylate => L-erythro-4-Hydroxyglutamate. L-1-Pyrroline-3-hydroxy-5-carboxylate + NAD+ + 2 H2O <=> L-erythro-4-Hydroxyglutamate + NADH + H+ (R04444, EC 1.2.1.88). Catalysed by 1-pyrroline-5-carboxylate dehydrogenase: CTRG_06088.
- L-1-Pyrroline-3-hydroxy-5-carboxylate => L-erythro-4-Hydroxyglutamate. L-1-Pyrroline-3-hydroxy-5-carboxylate + NADP+ + 2 H2O <=> L-erythro-4-Hydroxyglutamate + NADPH + H+ (R04445, EC 1.2.1.88). Catalysed by 1-pyrroline-5-carboxylate dehydrogenase: CTRG_06088.
- D-Proline => 1-Pyrroline-2-carboxylate. D-Proline + Oxygen <=> 1-Pyrroline-2-carboxylate + Hydrogen peroxide (R02894, EC 1.4.3.3). Catalysed by D-amino-acid oxidase: CTRG_04578, CTRG_05258.

Other genes on the map
- CTRG_02870: hypothetical protein [K25365; EC 3.5.3.7, 3.5.3.10]
- CTRG_02326: hypothetical protein [K25365; EC 3.5.3.7, 3.5.3.10]
- CTRG_02328: hypothetical protein [K25365; EC 3.5.3.7, 3.5.3.10]

Modules complete in this genome
- Polyamine biosynthesis, arginine => ornithine => putrescine (M00134)
- Proline biosynthesis, glutamate => proline (M00015)
- Proline degradation, proline => glutamate (M00970)
- Proline metabolism (M00972)
